A KEGG organism pathway
Organism: Cloacibacillus porcorum (Prokaryotes > Bacteria > Synergistota > Cloacibacillus)
Projected from a reference pathway through KEGG orthologs, so not all of it need apply to this organism.

Reaction sequence 1:
Step 1: L-Serine => O-Acetyl-L-serine. L-Serine + Acetyl-CoA <=> O-Acetyl-L-serine + CoA (R00586, EC 2.3.1.30). Catalysed by serine O-acetyltransferase: BED41_15155.
Step 2: O-Acetyl-L-serine + Hydrogen sulfide => L-Cysteine. O-Acetyl-L-serine + Hydrogen sulfide <=> L-Cysteine + Acetate (R00897, EC 2.5.1.47). Catalysed by cysteine synthase: BED41_07230.

Further reactions:
  3'-Phosphoadenylyl sulfate => Adenylyl sulfate. 3'-Phosphoadenylyl sulfate + H2O <=> Adenylyl sulfate + Orthophosphate (R00508, EC 3.1.3.7). Catalysed by bifunctional oligoribonuclease and PAP phosphatase NrnA: BED41_06335.
  Thiosulfate => Sulfite. Thiosulfate + Cyanide ion <=> Sulfite + Thiocyanate (R01931, EC 2.8.1.1). Catalysed by thiosulfate/3-mercaptopyruvate sulfurtransferase: BED41_13290.
  L-Homoserine => O-Succinyl-L-homoserine. Succinyl-CoA + L-Homoserine <=> CoA + O-Succinyl-L-homoserine (R01777, EC 2.3.1.46). Catalysed by homoserine O-acetyltransferase/O-succinyltransferase: BED41_15495.

Other genes on the map:
  BED41_01730: ABC transporter substrate-binding protein [K15553]
  BED41_02145: nitrate ABC transporter substrate-binding protein [K15553]
  BED41_02150: ABC transporter permease [K15554]
  BED41_08885: ABC transporter permease [K15554]
  BED41_02155: nitrate ABC transporter ATP-binding protein [K15555; EC 7.6.2.14]
  BED41_08880: hypothetical protein [K15555; EC 7.6.2.14]

Compounds on the reference map, across all species:
Acetate; Succinate; 3'-Phosphoadenylyl sulfate; Adenosine 3',5'-bisphosphate; Sulfate; L-Serine; Acetaldehyde; Sulfur; Sulfite; L-Cysteine; L-Homocysteine; Adenylyl sulfate; Taurine; L-Homoserine; Hydrogen sulfide; Thiosulfate; Methanethiol; Dimethyl sulfide; O-Acetyl-L-serine; O-Succinyl-L-homoserine; Trithionate; Tetrathionate; 2-(Methylthio)ethanesulfonate; S,S-Dimethyl-beta-propiothetin; 3-(Methylthio)propanoate; Dimethyl sulfone; Dimethyl sulfoxide; Methanesulfonic acid; Alkanesulfonate; S-Sulfanylglutathione; Polysulfide; 3-(Methylthio)propanoyl-CoA; 3-(Methylthio)acryloyl-CoA; Protein-trisulfide

Name of this pathway: Sulfur metabolism - Cloacibacillus porcorum
KEGG pathway cpor00920
Class: Metabolism > Energy metabolism

Sulfur is an essential element for life and the metabolism of organic sulfur compounds plays an important role in the global sulfur cycle. Sulfur occurs in various oxidation states ranging from +6 in sulfate to -2 in sulfide (H2S). Sulfate reduction can occur in both an energy consuming assimilatory pathway and an energy producing dissimilatory pathway. The assimilatory pathway, which is found in a wide range of organisms, produces reduced sulfur compounds for the biosynthesis of S-containing amino acids and does not lead to direct excretion of sulfide. In the dissimilatory pathway, which is restricted to obligatory anaerobic bacterial and archaeal lineages, sulfate (or sulfur) is the terminal electron acceptor of the respiratory chain producing large quantities of inorganic sulfide. Both pathways start from the activation of sulfate by reaction with ATP to form adenylyl sulfate (APS). In the assimilatory pathway APS is converted to 3'-phosphoadenylyl sulfate (PAPS) and then reduced to sulfite, and sulfite is further reduced to sulfide by the assimilatory sulfite reductase. In the dissimilatory pathway APS is directly reduced to sulfite, and sulfite is further reduced to sulfide by the dissimilatory sulfite reductase. The capacity for oxidation of sulfur is quite widespread among bacteria and archaea, comprising phototrophs and chemolithoautotrophs. The SOX (sulfur-oxidation) system is a well-known sulfur oxidation pathway and is found in both photosynthetic and non-photosynthetic sulfur-oxidizing bacteria. Green sulfur bacteria and purple sulfur bacteria carry out anoxygenic photosynthesis with reduced sulfur compounds such as sulfide and elemental sulfur, as well as thiosulfate (in some species with the SOX system), as the electron donor for photoautotrophic growth. In some chemolithoautotrophic sulfur oxidizers (such as Thiobacillus denitrificans), it has been suggested that dissimilatory sulfur reduction enzymes operate in the reverse direction, forming a sulfur oxidation pathway from sulfite to APS and then to sulfate.

Modules complete in this genome:
  Cysteine biosynthesis, serine => cysteine (M00021)

Related pathways:
  Glycine, serine and threonine metabolism; Cysteine and methionine metabolism; Methane metabolism; Other carbon fixation pathways
